D-Amino acid metabolism - Borreliella mayonii
KEGG pathway bmay00470
Organism: Borreliella mayonii (Prokaryotes > Bacteria > Spirochaetota > Borreliella)
Genes are placed on KEGG's reference pathway by orthology. The organism may not use every step.
Class: Metabolism > Metabolism of other amino acids

Reactions:
- L-Alanine <=> D-Alanine (R00401, EC 5.1.1.1). Catalysed by alanine racemase: A7X70_00785.
- D-Alanine => D-Alanyl-D-alanine. ATP + 2 D-Alanine <=> ADP + Orthophosphate + D-Alanyl-D-alanine (R01150, EC 6.3.2.4). Catalysed by D-alanine-D-alanine ligase: A7X70_00975.
- D-Glutamate => UDP-N-acetylmuramoyl-L-alanyl-D-glutamate. ATP + UDP-N-acetylmuramoyl-L-alanine + D-Glutamate <=> ADP + Orthophosphate + UDP-N-acetylmuramoyl-L-alanyl-D-glutamate (R02783, EC 6.3.2.9). Catalysed by UDP-N-acetylmuramoylalanine--D-glutamate ligase: A7X70_02920.
- L-Glutamate <=> D-Glutamate (R00260, EC 5.1.1.3). Catalysed by glutamate racemase: A7X70_00495.
